Organism: Oryza sativa Japonica Group
Source: MapMan bin assignment (MapMan store resource 541)

Genes assigned to this bin (1):
- LOC4343346 (ribosomal RNA small subunit methyltransferase, mitochondrial)

MapMan bin: Protein biosynthesis > ribosome biogenesis > rRNA biosynthesis > post-transcriptional rRNA modification > methylation > rRNA adenosine dimethylase (DIM1B)
Identifier: 17.1.1.2.1.2
Parent bin: Protein biosynthesis > ribosome biogenesis > rRNA biosynthesis > post-transcriptional rRNA modification > methylation
